Glutamine biosynthesis in Phytobacter MRY16-398

Genome GCF_003925915.1 (Gammaproteobacteria); 6 of 6 orthologous groups present.

- GdhA, Glutamate dehydrogenase (COG0334; EC 1.4.1.2;EC 1.4.1.4): MRY16398_RS11370 (WP_125124375.1, 447 aa)
- GlnA, Glutamine synthetase (COG0174; EC 6.3.1.2): MRY16398_RS14745 (WP_232034334.1, 101 aa), MRY16398_RS28610 (WP_039077370.1, 469 aa)
- GltB1, Glutamate synthase domain 1 (COG0067; EC 1.4.1.13): MRY16398_RS02845 (WP_125123811.1, 1486 aa)
- GltB2, Glutamate synthase domain 2 (COG0069; EC 1.4.1.13): MRY16398_RS02845 (WP_125123811.1, 1486 aa)
- GltB3, Glutamate synthase domain 3 (COG0070; EC 1.4.1.13): MRY16398_RS02845 (WP_125123811.1, 1486 aa)
- GltD, NADPH-dependent glutamate synthase small chain (COG0493; EC 1.4.1.13): MRY16398_RS02840 (WP_079497052.1, 472 aa), MRY16398_RS03420 (WP_125123835.1, 673 aa), MRY16398_RS07360 (WP_125124095.1, 659 aa), MRY16398_RS21530 (WP_232034354.1, 462 aa)
